Malonyl-CoA biosynthesis in Candidatus Thiomargarita nelsonii

Class: Lipid metabolism. Proteins placed by automatic annotation (unreviewed entries).

Sub-pathway: malonyl-CoA from acetyl-CoA
Step 1 of 1: biotin carboxylase (EC 6.3.4.14). Genes: PN36_09725 (A0A4E0R594)
  N(6)-biotinyl-L-lysyl-[protein] + hydrogencarbonate + ATP = N(6)-carboxybiotinyl-L-lysyl-[protein] + ADP + phosphate + H(+) [RHEA:13501]
Step 1 of 1: acetyl-CoA carboxytransferase (EC 2.1.3.15). Genes: accA (THIOM_000808, A0A0A6P1B2), accA (PN36_10945, A0A0A6PN79), accD (PN36_09410, A0A4E0QRN1)
  N(6)-carboxybiotinyl-L-lysyl-[protein] + acetyl-CoA = N(6)-biotinyl-L-lysyl-[protein] + malonyl-CoA [RHEA:54728]
